Methanogenesis from CO(2) in Methanocaldococcus infernus ME

Class: One-carbon metabolism. Proteins placed by automatic annotation (unreviewed entries).

Sub-pathway: 5,10-methenyl-5,6,7,8-tetrahydromethanopterin from CO(2)
Step 1 of 3: formylmethanofuran dehydrogenase (EC 1.2.7.12). Genes: Metin_1134 (D5VT85)
  N-formylmethanofuran + 2 oxidized [2Fe-2S]-[ferredoxin] + H2O = methanofuran + 2 reduced [2Fe-2S]-[ferredoxin] + CO2 + H(+) [RHEA:19841]
Step 2 of 3: formylmethanofuran--tetrahydromethanopterin N-formyltransferase (EC 2.3.1.101). Genes: ftr (Metin_0870, D5VSI1)
  N-formylmethanofuran + 5,6,7,8-tetrahydromethanopterin + H(+) = N(5)-formyl-5,6,7,8-tetrahydromethanopterin + methanofuran [RHEA:18061]
Step 3 of 3: methenyltetrahydromethanopterin cyclohydrolase (EC 3.5.4.27). Genes: mch (Metin_0908, D5VSL9)
  5,10-methenyl-5,6,7,8-tetrahydromethanopterin + H2O = N(5)-formyl-5,6,7,8-tetrahydromethanopterin + H(+) [RHEA:19053]

Sub-pathway: 5,10-methylene-5,6,7,8-tetrahydromethanopterin from 5,10-methenyl-5,6,7,8-tetrahydromethanopterin (coenzyme F420 route)
Step 1 of 1: methylenetetrahydromethanopterin dehydrogenase (EC 1.5.98.1). Genes: mtd (Metin_0918, D5VSM6)
  5,10-methylenetetrahydromethanopterin + oxidized coenzyme F420-(gamma-L-Glu)(n) + 2 H(+) = 5,10-methenyl-5,6,7,8-tetrahydromethanopterin + reduced coenzyme F420-(gamma-L-Glu)(n) [RHEA:16721]

Sub-pathway: 5,10-methylene-5,6,7,8-tetrahydromethanopterin from 5,10-methenyl-5,6,7,8-tetrahydromethanopterin (hydrogen route)
Step 1 of 1: 5,10-methenyltetrahydromethanopterin hydrogenase (EC 1.12.98.2). Genes: hmd (Metin_0843, D5VSF4)
  5,10-methenyl-5,6,7,8-tetrahydromethanopterin + H2 = 5,10-methylenetetrahydromethanopterin + H(+) [RHEA:20017]

Sub-pathway: methyl-coenzyme M from 5,10-methylene-5,6,7,8-tetrahydromethanopterin
Step 1 of 2: 5,10-methylenetetrahydromethanopterin reductase (EC 1.5.98.2). Genes: mer (Metin_0159, D5VQH8)
  5-methyl-5,6,7,8-tetrahydromethanopterin + oxidized coenzyme F420-(gamma-L-Glu)(n) + H(+) = 5,10-methylenetetrahydromethanopterin + reduced coenzyme F420-(gamma-L-Glu)(n) [RHEA:21144]
Step 2 of 2: tetrahydromethanopterin S-methyltransferase (EC 7.2.1.4). Genes: mtrH (Metin_0273, D5VQU0), mtrG (Metin_0274, D5VQU1), mtrA (Metin_0276, D5VQU3), mtrB (Metin_0277, D5VQU4), mtrC (Metin_0278, D5VQU5), mtrD (Metin_0279, D5VQU6), mtrE (Metin_0280, D5VQU7)
  5-methyl-5,6,7,8-tetrahydromethanopterin + coenzyme M + 2 Na(+)(in) = 5,6,7,8-tetrahydromethanopterin + methyl-coenzyme M + 2 Na(+)(out) [RHEA:53492]
